A KEGG organism pathway
Organism: Paenibacillus swuensis (Prokaryotes > Bacteria > Bacilli > Paenibacillus)
The steps and any description are KEGG's general ones. This genome's genes are matched to them by orthology.
Only part of this genome's gene assignments is listed here.

Reactions:
  [Dihydrolipoyllysine-residue succinyltransferase] S-glutaryldihydrolipoyllysine => Glutaryl-CoA. Glutaryl-CoA + Enzyme N6-(dihydrolipoyl)lysine <=> CoA + [Dihydrolipoyllysine-residue succinyltransferase] S-glutaryldihydrolipoyllysine (R02571, EC 2.3.1.61). Catalysed by 2-oxoglutarate dehydrogenase E2 component (dihydrolipoamide succinyltransferase): SY83_12305.
  Enzyme N6-(dihydrolipoyl)lysine => Enzyme N6-(lipoyl)lysine. Enzyme N6-(dihydrolipoyl)lysine + NAD+ <=> Enzyme N6-(lipoyl)lysine + NADH + H+ (R07618, EC 1.8.1.4). Catalysed by dihydrolipoyl dehydrogenase: SY83_17585, SY83_19075.
  4-Trimethylammoniobutanal => 4-Trimethylammoniobutanoate. 4-Trimethylammoniobutanal + NAD+ + H2O <=> 4-Trimethylammoniobutanoate + NADH + H+ (R03283, EC 1.2.1.3). Catalysed by aldehyde dehydrogenase (NAD+): SY83_17375, SY83_19865, SY83_19875.

Name of this pathway: Lysine degradation - Paenibacillus swuensis
KEGG pathway pswu00310
Class: Metabolism > Amino acid metabolism
